Organism: Manihot esculenta
Source: MapMan bin assignment (MapMan store resource 540)

Genes assigned to this bin (2):
- LOC110622408 (replication protein A 14 kDa subunit A)
- LOC110625218 (replication protein A 14 kDa subunit B)

MapMan bin: Cell division > meiotic recombination > DNA strand exchange > RPA presynaptic filament assembly factor complex > component RPA3
Identifier: 13.3.4.4.3
Parent bin: Cell division > meiotic recombination > DNA strand exchange > RPA presynaptic filament assembly factor complex
